Organism: Paracoccidioides brasiliensis. Proteins placed by automatic annotation (unreviewed entries).

Sub-pathway: S-adenosyl-L-methionine from L-methionine
Step 1 of 1: methionine adenosyltransferase (EC 2.5.1.6). Genes: PADG_01928 (C1G4R2)
  L-methionine + ATP + H2O = S-adenosyl-L-methionine + phosphate + diphosphate [RHEA:21080]

Not placed at a step:
Other members. Genes: PADG_02719 (C1G6B4)

Pathway: S-adenosyl-L-methionine biosynthesis (amino-acid biosynthesis) in Paracoccidioides brasiliensis.
